AGORA2 Haemophilus parainfluenzae 215035 2 ISO5: Glutamate metabolism
Organism: Haemophilus parainfluenzae 215035 2 ISO5
6 reactions and 4 genes.
Reactions are grouped by the subsystem they have in other AGORA2 strains.

1. glutamate racemase (GLUR), EC 5.1.1.3
   D-Glutamate <-> L-glutamate  (cytoplasm)
   Genes: Haemophilus_parainfluenzae_215035_2_ISO5__.RAST.CDS.1893

2. L-Alanine Transaminase (ALATA_L), EC 2.6.1.2
   2-Oxoglutarate + L-alanine <-> L-glutamate + Pyruvate  (cytoplasm)

3. Glutamine Synthetase (GLNS), EC 6.3.1.2
   ATP + L-glutamate + Ammonium -> ADP + L-glutamine + H+ + phosphate  (cytoplasm)
   Genes: Haemophilus_parainfluenzae_215035_2_ISO5__.RAST.CDS.1682

4. glutamate dehydrogenase (NADP) (GLUDy), EC 1.4.1.4
   L-glutamate + H2O + NADP+ <-> 2-Oxoglutarate + H+ + NADPH + Ammonium  (cytoplasm)
   Genes: Haemophilus_parainfluenzae_215035_2_ISO5__.RAST.CDS.1852

5. 1-pyrroline-5-carboxylate dehydrogenase (P5CD), EC 1.5.1.12
   1-Pyrroline-5-carboxylate + 2 H2O + NAD+ -> L-glutamate + H+ + NADH  (cytoplasm)
   Genes: Haemophilus_parainfluenzae_215035_2_ISO5__.RAST.CDS.1598

6. 1-pyrroline-5-carboxylate dehydrogenase (PUTA3), EC 1.5.1.12
   L-Glutamate 5-semialdehyde + H2O + NAD+ -> L-glutamate + 2 H+ + NADH  (cytoplasm)
   Genes: Haemophilus_parainfluenzae_215035_2_ISO5__.RAST.CDS.1598

Genes: Haemophilus_parainfluenzae_215035_2_ISO5__.RAST.CDS.1682, Haemophilus_parainfluenzae_215035_2_ISO5__.RAST.CDS.1852, Haemophilus_parainfluenzae_215035_2_ISO5__.RAST.CDS.1893, Haemophilus_parainfluenzae_215035_2_ISO5__.RAST.CDS.1598